Organism: Anthoceros agrestis
Source: MapMan bin assignment (PLAZA 5.0)

Subunit d (1):
AagrBONN_evm.TU.Sc2ySwM_362.594

Subunit g (1):
AagrBONN_evm.TU.Sc2ySwM_362.198

Subunit ATP6 (2):
AagrBONN_evm.TU.Sc2ySwM_368.1086, AagrBONN_evm.TU.Sc2ySwM_344.1914

MapMan bin: Cellular respiration > oxidative phosphorylation > ATP synthase complex > membrane MF0 subcomplex
Identifier: 2.4.6.1
Parent bin: Cellular respiration > oxidative phosphorylation > ATP synthase complex
Child terms with annotated genes: Cellular respiration > oxidative phosphorylation > ATP synthase complex > membrane MF0 subcomplex > subunit d (1); Cellular respiration > oxidative phosphorylation > ATP synthase complex > membrane MF0 subcomplex > subunit g (1); Cellular respiration > oxidative phosphorylation > ATP synthase complex > membrane MF0 subcomplex > subunit ATP6 (2)
